# Exopolysaccharide biosynthesis - Leuconostoc gelidum JB7
KEGG pathway lge00543
Organism: Leuconostoc gelidum JB7 (Prokaryotes > Bacteria > Bacilli > Leuconostoc)
Genes are placed on KEGG's reference pathway by orthology. The organism may not use every step.
Class: Metabolism > Glycan biosynthesis and metabolism

Genes
C269_03410: hypothetical protein [K16710]
C269_05305: biofilm PIA synthesis N-glycosyltransferase IcaA [K11936; EC 2.4.1.-]
C269_00690: serine acetyltransferase [K00640; EC 2.3.1.30]
